Carbohydrate-active enzymes of one genome, by CAZy family (locus or protein name [GenBank protein]).
Glycoside Hydrolases (GH) in 4 proteins; GlycosylTransferases (GT) in 8 proteins; Carbohydrate Esterases (CE) in 1 proteins; Carbohydrate-Binding Modules (CBM) in 4 proteins

GH77
  A6E34_00460 [ANI68990.1]
GH171
  A6E34_03265 [ANI69475.1]
GT5
  A6E34_04345 [ANI69658.1]
GT19
  A6E34_02195 (LpxB) [ANI69292.1]
GT28
  A6E34_04150 [ANI69624.1]
GT30
  A6E34_01100 [ANI69100.1]
GT35
  A6E34_01315 [ANI69137.1]
GT44
  A6E34_00860 (fragment) [ANI69749.1]
GT119
  A6E34_04145 [ANI69623.1]
  A6E34_03925 [ANI69590.1]
CE11
  A6E34_02875 [ANI69410.1]
CBM48+GH13
  A6E34_04740 [ANI69727.1]
  A6E34_00230 [ANI69737.1]
CBM50
  A6E34_03240 [ANI69471.1]
CBM50+CBM50
  A6E34_04140 [ANI69622.1]

Name of this entry: Chlamydia trachomatis F-6068.